1,4-dihydroxy-2-naphthoate biosynthesis in Bacillus thuringiensis

Class: Quinol/quinone metabolism. Proteins placed by automatic annotation (unreviewed entries).

Sub-pathway: 1,4-dihydroxy-2-naphthoate from chorismate
Step 2 of 7: 2-succinyl-5-enolpyruvyl-6-hydroxy-3-cyclohexene-1-carboxylic-acid synthase (EC 2.2.1.9). Genes: menD (CAB88_25040, A0A1B1LDH1)
  isochorismate + 2-oxoglutarate + H(+) = 5-enolpyruvoyl-6-hydroxy-2-succinyl-cyclohex-3-ene-1-carboxylate + CO2 [RHEA:25593]
Step 3 of 7: 2-succinyl-6-hydroxy-2,4-cyclohexadiene-1-carboxylate synthase (EC 4.2.99.20). Genes: menH (CAB88_25035, A0A1W6WUD0)
  5-enolpyruvoyl-6-hydroxy-2-succinyl-cyclohex-3-ene-1-carboxylate = (1R,6R)-6-hydroxy-2-succinyl-cyclohexa-2,4-diene-1-carboxylate + pyruvate [RHEA:25597]
Step 4 of 7: o-succinylbenzoate synthase (EC 4.2.1.113). Genes: menC (CAB88_25020, A0A1W6WU98)
  (1R,6R)-6-hydroxy-2-succinyl-cyclohexa-2,4-diene-1-carboxylate = 2-succinylbenzoate + H2O [RHEA:10196]
Step 5 of 7: o-succinylbenzoate--CoA ligase (EC 6.2.1.26). Genes: menE (CAB88_25025, A0A1W6WVA0)
  2-succinylbenzoate + ATP + CoA = 2-succinylbenzoyl-CoA + AMP + diphosphate [RHEA:17009]
Step 6 of 7: 1,4-dihydroxy-2-naphthoyl-CoA synthase (EC 4.1.3.36). Genes: menB (CAB88_25030, A0A1B1LDH6)
  2-succinylbenzoyl-CoA + H(+) = 1,4-dihydroxy-2-naphthoyl-CoA + H2O [RHEA:26562]
